GMP biosynthesis in Tepidimonas charontis

Class: Purine metabolism. Proteins placed by automatic annotation (unreviewed entries).

Sub-pathway: GMP from XMP (L-Gln route)
Step 1 of 1: GMP synthase (glutamine-hydrolyzing) (EC 6.3.5.2). Genes: guaA_1 (Tchar_01015, A0A554XGZ0)
  XMP + L-glutamine + ATP + H2O = GMP + L-glutamate + AMP + diphosphate + 2 H(+) [RHEA:11680]
